Glycerol degradation via glycerol kinase pathway in Pseudomonas azotoformans

Class: Polyol metabolism. Proteins placed by automatic annotation (unreviewed entries).

Sub-pathway: sn-glycerol 3-phosphate from glycerol
Step 1 of 1: glycerol kinase (EC 2.7.1.30). Genes: glpK (BLL37_19920, A0A1V2JBG3)
  glycerol + ATP = sn-glycerol 3-phosphate + ADP + H(+) [RHEA:21644]
